Homologous recombination - Purpureocillium takamizusanense
KEGG pathway ptkz03440
Organism: Purpureocillium takamizusanense (Eukaryotes > Fungi > Ascomycetes > Sordariomycetes)
The steps and any description are KEGG's general ones. This genome's genes are matched to them by orthology.
Class: Genetic Information Processing > Replication and repair

[Interactions and regulation (reference wiring, genes placed by orthology)]
  RAD50 binds MRE11.

[Genes]
  RAD50 (JDV02_009227): DNA repair protein rad50 [K10866; EC 3.6.-.-]
  MRE11 (JDV02_010313): meiotic recombination [K10865]
  TEL1 (JDV02_007413): Non-specific serine/threonine protein kinase [K04728; EC 2.7.11.1]
  SEM1 (JDV02_009542): 26S proteasome complex subunit [K10881]
  rhp57 (JDV02_006310): DNA repair protein rhp57 [K10958]
  RFA1 (JDV02_006801): Replication factor A protein 1 [K07466]
  ssb2 (JDV02_007625): Replication factor A protein 2 [K10739]
  JDV02_005651: uncharacterized protein [K10740]
  rhp51 (JDV02_001580): RecA recombinase Rhp51 [K04482]
  RAD52 (JDV02_006635): DNA repair protein rad52 [K10873]
  RAD54 (JDV02_003662): DNA-dependent ATPase protein rad54 [K10875; EC 5.6.2.-]
  POL3 (JDV02_005217): DNA-directed DNA polymerase [K02327; EC 2.7.7.7]
  cdc1 (JDV02_005228): DNA polymerase delta small subunit Cdc1 [K02328]
  cdc27 (JDV02_006490): CDC27 protein [K03504]
  JDV02_006061: uncharacterized protein [K03505]
  TOP3 (JDV02_000758): DNA topoisomerase [K03165; EC 5.6.2.1]
  MUS81 (JDV02_001557): Crossover junction endonuclease mus81 [K08991; EC 3.1.22.-]
  JDV02_010270: uncharacterized protein [K10882; EC 3.1.22.-]
